Tetrahydrofolate biosynthesis in Pseudomonas mosselii

Class: Cofactor biosynthesis. Proteins placed by automatic annotation (unreviewed entries).

Sub-pathway: 2-amino-4-hydroxy-6-hydroxymethyl-7,8-dihydropteridine diphosphate from 7,8-dihydroneopterin triphosphate
Step 3 of 4: dihydroneopterin aldolase (EC 4.1.2.25); 7,8-dihydroneopterin epimerase (EC 5.1.99.8). Genes: folB (FEM01_15465, A0A5R8YXA5)
  7,8-dihydroneopterin = 6-hydroxymethyl-7,8-dihydropterin + glycolaldehyde [RHEA:10540]
  7,8-dihydroneopterin = 7,8-dihydromonapterin [RHEA:45328]

Sub-pathway: 7,8-dihydrofolate from 2-amino-4-hydroxy-6-hydroxymethyl-7,8-dihydropteridine diphosphate and 4-aminobenzoate
Step 1 of 2: dihydropteroate synthase (EC 2.5.1.15). Genes: folP (FEM01_21485, A0A5R8YML7)
  (7,8-dihydropterin-6-yl)methyl diphosphate + 4-aminobenzoate = 7,8-dihydropteroate + diphosphate [RHEA:19949]
Step 2 of 2: tetrahydrofolate synthase (EC 6.3.2.17); dihydrofolate synthase (EC 6.3.2.12). Genes: folC (FEM01_20725, A0A5R8YQ17)
  (6S)-5,6,7,8-tetrahydrofolyl-(gamma-L-Glu)(n) + L-glutamate + ATP = (6S)-5,6,7,8-tetrahydrofolyl-(gamma-L-Glu)(n+1) + ADP + phosphate + H(+) [RHEA:10580]
  7,8-dihydropteroate + L-glutamate + ATP = 7,8-dihydrofolate + ADP + phosphate + H(+) [RHEA:23584]
  (6R)-5,10-methylenetetrahydrofolyl-(gamma-L-Glu)(n) + L-glutamate + ATP = (6R)-5,10-methylenetetrahydrofolyl-(gamma-L-Glu)(n+1) + ADP + phosphate + H(+) [RHEA:51912]
  10-formyltetrahydrofolyl-(gamma-L-Glu)(n) + L-glutamate + ATP = 10-formyltetrahydrofolyl-(gamma-L-Glu)(n+1) + ADP + phosphate + H(+) [RHEA:51904]

Sub-pathway: 5,6,7,8-tetrahydrofolate from 7,8-dihydrofolate
Step 1 of 1: dihydrofolate reductase (EC 1.5.1.3). Genes: FEM01_10670 (A0A5R8Z819)
  (6S)-5,6,7,8-tetrahydrofolate + NADP(+) = 7,8-dihydrofolate + NADPH + H(+) [RHEA:15009]

Not placed at a step:
Other members. Genes: folK (FEM01_21385, A0A5R8YNK0), folK (FEM01_15460, A0A5R8YX48)
